Organism: Paracellulophaga tyrosinoxydans. Proteins placed by automatic annotation (unreviewed entries).

Member: beta-ketoacyl-[acyl-carrier-protein] synthase III (EC 2.3.1.180). Genes: fabH (SAMN05660703_0957, A0A1W1YW16), fabH (SAMN05660703_2740, A0A1W2C065)
  malonyl-[ACP] + acetyl-CoA + H(+) = 3-oxobutanoyl-[ACP] + CO2 + CoA [RHEA:12080]
Member: 3-oxoacyl-[acyl-carrier-protein] reductase (EC 1.1.1.100). Genes: SAMN05660703_2531 (A0A1W2BM36)
  a (3R)-hydroxyacyl-[ACP] + NADP(+) = a 3-oxoacyl-[ACP] + NADPH + H(+) [RHEA:17397]
Member: beta-ketoacyl-[acyl-carrier-protein] synthase I (EC 2.3.1.41); beta-ketoacyl-[acyl-carrier-protein] synthase II (EC 2.3.1.179). Genes: SAMN05660703_1021 (A0A1W1Z0V8)
  a fatty acyl-[ACP] + malonyl-[ACP] + H(+) = a 3-oxoacyl-[ACP] + holo-[ACP] + CO2 [RHEA:22836]
  (9Z)-hexadecenoyl-[ACP] + malonyl-[ACP] + H(+) = 3-oxo-(11Z)-octadecenoyl-[ACP] + holo-[ACP] + CO2 [RHEA:55040]
Other members. Genes: SAMN05660703_0958 (A0A1W1YW86), acpP (SAMN05660703_1020, A0A1W1Z0K4)

Pathway: fatty acid biosynthesis (lipid metabolism) in Paracellulophaga tyrosinoxydans.
